Organism: Gallionella capsiferriformans ES-2. Proteins placed by automatic annotation (unreviewed entries).

Sub-pathway: D-glycero-alpha-D-manno-heptose 7-phosphate and D-glycero-beta-D-manno-heptose 7-phosphate from sedoheptulose 7-phosphate
Step 1 of 1: D-sedoheptulose-7-phosphate isomerase (EC 5.3.1.28). Genes: gmhA (Galf_2894, D9SE64)
  2 D-sedoheptulose 7-phosphate = D-glycero-alpha-D-manno-heptose 7-phosphate + D-glycero-beta-D-manno-heptose 7-phosphate [RHEA:27489]

Pathway: D-glycero-D-manno-heptose 7-phosphate biosynthesis (carbohydrate biosynthesis) in Gallionella capsiferriformans ES-2.
